Pathway: Glycine, serine and threonine metabolism - Pseudomonas moorei
KEGG pathway pmor00260
Organism: Pseudomonas moorei (Prokaryotes > Bacteria > other Gammaproteobacteria > Pseudomonas)
The steps and any description are KEGG's general ones. This genome's genes are matched to them by orthology.
Class: Metabolism > Amino acid metabolism

Serine is derived from 3-phospho-D-glycerate, an intermediate of glycolysis, and glycine is derived from serine. Threonine is an essential amino acid, which animals cannot synthesize. In bacteria and plants, threonine is derived from aspartate.

Betaine degradation, bacteria, betaine => pyruvate (module M00975, complete in this genome)
(1) Betaine => N,N-Dimethylglycine. Betaine + NADH + H+ + Oxygen <=> N,N-Dimethylglycine + NAD+ + Formaldehyde + H2O (R13016, EC 1.14.13.251). Catalysed by glycine betaine monooxygenase A: gbcA (PMm318_A07610); glycine betaine monooxygenase B: gbcB (PMm318_A07600).
(2) N,N-Dimethylglycine => Sarcosine. N,N-Dimethylglycine + 2 Oxidized ferredoxin + H2O <=> Sarcosine + Formaldehyde + 2 Reduced ferredoxin + 2 H+ (R13028, EC 1.5.7.3). Catalysed by N,N-dimethylglycine/sarcosine dehydrogenase: dgcA (PMm318_A07660); N,N-dimethylglycine/sarcosine dehydrogenase ferredoxin subunit: dgcB (PMm318_A07650); N,N-dimethylglycine/sarcosine catabolism electron transfer flavoprotein subunit alpha: PMm318_A07640; N,N-dimethylglycine/sarcosine catabolism electron transfer flavoprotein subunit beta: PMm318_A07630.
(3) Sarcosine => Glycine. Sarcosine + H2O + Oxygen <=> Glycine + Formaldehyde + Hydrogen peroxide (R00610, EC 1.5.3.1). Catalysed by sarcosine oxidase, subunit alpha: PMm318_A07500; sarcosine oxidase, subunit beta: PMm318_A07520; sarcosine oxidase, subunit delta: PMm318_A07510; sarcosine oxidase, subunit gamma: soxG (PMm318_A07490). Alternatively: Sarcosine + Tetrahydrofolate + Oxygen <=> Glycine + 5,10-Methylenetetrahydrofolate + Hydrogen peroxide (R12967, EC 1.5.3.24). Catalysed by sarcosine oxidase, subunit alpha: PMm318_A07500; sarcosine oxidase, subunit beta: PMm318_A07520; sarcosine oxidase, subunit delta: PMm318_A07510; sarcosine oxidase, subunit gamma: soxG. Alternatively: Sarcosine + 2 Oxidized ferredoxin + H2O <=> Glycine + Formaldehyde + 2 Reduced ferredoxin + 2 H+ (R13029, EC 1.5.7.3). Catalysed by N,N-dimethylglycine/sarcosine dehydrogenase: dgcA; N,N-dimethylglycine/sarcosine dehydrogenase ferredoxin subunit: dgcB; N,N-dimethylglycine/sarcosine catabolism electron transfer flavoprotein subunit alpha: PMm318_A07640; N,N-dimethylglycine/sarcosine catabolism electron transfer flavoprotein subunit beta: PMm318_A07630.
(4) Glycine <=> L-Serine. 5,10-Methylenetetrahydrofolate + Glycine + H2O <=> Tetrahydrofolate + L-Serine (R00945, EC 2.1.2.1). Catalysed by glycine hydroxymethyltransferase: PMm318_A04230, PMm318_A07530, PMm318_A50310.
(5) L-Serine => Pyruvate. L-Serine <=> Pyruvate + Ammonia (R00220, EC 4.3.1.17, 4.3.1.19). Catalysed by L-serine dehydratase: PMm318_A00020, PMm318_A07810, PMm318_A20900; threonine dehydratase: ilvA (PMm318_A09210), PMm318_A44490, PMm318_A48190; L-serine/L-threonine ammonia-lyase: PMm318_A35650.

Threonine biosynthesis, aspartate => homoserine => threonine (module M00018, complete in this genome)
(1) L-Aspartate => 4-Phospho-L-aspartate. ATP + L-Aspartate <=> ADP + 4-Phospho-L-aspartate (R00480, EC 2.7.2.4). Catalysed by aspartate kinase: PMm318_A59460.
(2) 4-Phospho-L-aspartate => L-Aspartate 4-semialdehyde. L-Aspartate 4-semialdehyde + Orthophosphate + NADP+ <=> 4-Phospho-L-aspartate + NADPH + H+ (R02291, EC 1.2.1.11). Catalysed by aspartate-semialdehyde dehydrogenase: asd (PMm318_A30680).
(3) L-Aspartate 4-semialdehyde <=> L-Homoserine. L-Homoserine + NAD+ <=> L-Aspartate 4-semialdehyde + NADH + H+ (R01773, EC 1.1.1.3). Catalysed by homoserine dehydrogenase: PMm318_A01360, PMm318_A35970. Alternatively: L-Homoserine + NADP+ <=> L-Aspartate 4-semialdehyde + NADPH + H+ (R01775, EC 1.1.1.3). Catalysed by homoserine dehydrogenase: PMm318_A01360, PMm318_A35970.
(4) L-Homoserine => O-Phospho-L-homoserine. ATP + L-Homoserine <=> ADP + O-Phospho-L-homoserine (R01771, EC 2.7.1.39). Catalysed by phosphoserine / homoserine phosphotransferase: thrH (PMm318_A54840); homoserine kinase type II: PMm318_A12520.
(5) O-Phospho-L-homoserine => L-Threonine. O-Phospho-L-homoserine + H2O <=> L-Threonine + Orthophosphate (R01466, EC 4.2.3.1). Catalysed by threonine synthase: thrC_1 (PMm318_A01350), thrC_2 (PMm318_A35950).

Serine biosynthesis, glycerate-3P => serine (module M00020, complete in this genome)
(1) 3-Phospho-D-glycerate <=> 3-Phosphonooxypyruvate. 3-Phospho-D-glycerate + NAD+ <=> 3-Phosphonooxypyruvate + NADH + H+ (R01513, EC 1.1.1.95). Catalysed by D-3-phosphoglycerate dehydrogenase / 2-oxoglutarate reductase: serA (PMm318_A09280).
(2) 3-Phosphonooxypyruvate <=> O-Phospho-L-serine. O-Phospho-L-serine + 2-Oxoglutarate <=> 3-Phosphonooxypyruvate + L-Glutamate (R04173, EC 2.6.1.52). Catalysed by phosphoserine aminotransferase: serC (PMm318_A27720).
(3) O-Phospho-L-serine => L-Serine. O-Phospho-L-serine + H2O <=> L-Serine + Orthophosphate (R00582, EC 3.1.3.3). Catalysed by phosphoserine phosphatase: serB (PMm318_A16750); phosphoserine / homoserine phosphotransferase: thrH.

Betaine biosynthesis, choline => betaine (module M00555, complete in this genome)
(1) Choline => Betaine aldehyde. Choline + Acceptor <=> Betaine aldehyde + Reduced acceptor (R01025, EC 1.1.99.1). Catalysed by choline dehydrogenase: betA_1 (PMm318_A07880), betA_2 (PMm318_A50230).
(2) Betaine aldehyde => Betaine. Betaine aldehyde + NAD+ + H2O <=> Betaine + NADH + 2 H+ (R02565, EC 1.2.1.8). Catalysed by betaine-aldehyde dehydrogenase: PMm318_A00650, betB (PMm318_A07870), PMm318_A34730, PMm318_A37760. Alternatively: Betaine aldehyde + NADP+ + H2O <=> Betaine + NADPH + 2 H+ (R02566, EC 1.2.1.8). Catalysed by betaine-aldehyde dehydrogenase: PMm318_A00650, betB, PMm318_A34730, PMm318_A37760.

Glycine cleavage system (module M00621, complete in this genome)
(1) Glycine + Lipoylprotein <=> [Protein]-S8-aminomethyldihydrolipoyllysine + CO2 (R03425, EC 1.4.4.2). Catalysed by glycine cleavage system P protein (glycine dehydrogenase): gcvP_1 (PMm318_A00010), gcvP_2 (PMm318_A09660), gcvP_3 (PMm318_A50300).
(2) [Protein]-S8-aminomethyldihydrolipoyllysine + Tetrahydrofolate <=> Dihydrolipoylprotein + 5,10-Methylenetetrahydrofolate + Ammonia (R04125, EC 2.1.2.10). Catalysed by glycine cleavage system T protein (aminomethyltransferase): gcvT_1 (PMm318_A00030), gcvT_2 (PMm318_A09690).
(3) Dihydrolipoylprotein => Lipoylprotein. Dihydrolipoylprotein + NAD+ <=> Lipoylprotein + NADH + H+ (R03815, EC 1.8.1.4). Catalysed by dihydrolipoyl dehydrogenase: lpdA_1 (PMm318_A11680), lpdA_2 (PMm318_A47050), lpdA_3 (PMm318_A56180).
(4) From the substrate of step 2: Glycine + Tetrahydrofolate => Ammonia + 5,10-Methylenetetrahydrofolate. Glycine + Tetrahydrofolate + NAD+ <=> 5,10-Methylenetetrahydrofolate + Ammonia + CO2 + NADH + H+ (R01221, EC 1.4.1.27). Catalysed by glycine cleavage system P protein (glycine dehydrogenase): gcvP_1, gcvP_2, gcvP_3; dihydrolipoyl dehydrogenase: lpdA_1, lpdA_2, lpdA_3; glycine cleavage system T protein (aminomethyltransferase): gcvT_1, gcvT_2; glycine cleavage system H protein: gcvH_1 (PMm318_A09680), gcvH_2 (PMm318_A50290).

Cysteine biosynthesis, homocysteine + serine => cysteine (module M00338, complete in this genome)
(1) L-Serine + L-Homocysteine => L-Cystathionine. L-Serine + L-Homocysteine <=> L-Cystathionine + H2O (R01290, EC 4.2.1.22). Catalysed by cystathionine beta-synthase: PMm318_A35710, PMm318_A38130.
(2) L-Cystathionine <=> L-Cysteine. L-Cystathionine + H2O <=> L-Cysteine + Ammonia + 2-Oxobutanoate (R01001, EC 4.4.1.1). Catalysed by cystathionine gamma-lyase: PMm318_A35700.

Further reactions
* L-Threonine <=> Glycine. L-Threonine <=> Glycine + Acetaldehyde (R00751, EC 4.1.2.48). Catalysed by threonine aldolase: PMm318_A07550, ltaE (PMm318_A59480).
* Aminoacetone => Methylglyoxal. Aminoacetone + H2O + Oxygen <=> Methylglyoxal + Ammonia + Hydrogen peroxide (R02529, EC 1.4.3.21). Catalysed by primary-amine oxidase: tynA (PMm318_A53650).
* Creatine => Sarcosine. Creatine + H2O <=> Sarcosine + Urea (R01566, EC 3.5.3.3). Catalysed by creatinase: PMm318_A43490.
* Glycine <=> L-Allothreonine. L-Allothreonine <=> Glycine + Acetaldehyde (R06171, EC 4.1.2.48). Catalysed by threonine aldolase: PMm318_A07550, ltaE.
* L-Allothreonine => L-2-Amino-3-oxobutanoic acid. L-Allothreonine + NADP+ <=> L-2-Amino-3-oxobutanoic acid + NADPH + H+ (R10851, EC 1.1.1.381). Catalysed by 3-hydroxy acid dehydrogenase / malonic semialdehyde reductase: PMm318_A17270.
* L-Threonine => 2-Oxobutanoate. L-Threonine <=> 2-Oxobutanoate + Ammonia (R00996, EC 4.3.1.19). Catalysed by threonine dehydratase: ilvA, PMm318_A44490, PMm318_A48190; L-serine/L-threonine ammonia-lyase: PMm318_A35650.
* L-Serine <=> D-Serine (R00589, EC 5.1.1.10). Catalysed by amino-acid racemase: alr_2 (PMm318_A38200).
* L-Serine => L-Cysteine. L-Serine + Hydrogen sulfide <=> L-Cysteine + H2O (R00891, EC 4.2.1.22). Catalysed by cystathionine beta-synthase: PMm318_A35710, PMm318_A38130.
* L-Serine => Phosphatidylserine. CDP-diacylglycerol + L-Serine <=> CMP + Phosphatidylserine (R01800, EC 2.7.8.8). Catalysed by CDP-diacylglycerol---serine O-phosphatidyltransferase: pssA_2 (PMm318_A41230); CDP-diacylglycerol---serine O-phosphatidyltransferase: pssA_1 (PMm318_A03380).
* L-Serine => L-Tryptophan. L-Serine + Indoleglycerol phosphate <=> L-Tryptophan + D-Glyceraldehyde 3-phosphate + H2O (R02722, EC 4.2.1.20). Catalysed by tryptophan synthase alpha chain: trpA (PMm318_A12950); tryptophan synthase beta chain: trpB (PMm318_A12940).
* D-Glycerate <=> Hydroxypyruvate. D-Glycerate + NAD+ <=> Hydroxypyruvate + NADH + H+ (R01388, EC 1.1.1.29, 1.1.1.81). Catalysed by glycerate dehydrogenase: PMm318_A02520; glyoxylate/hydroxypyruvate/2-ketogluconate reductase: PMm318_A20990.
* D-Glycerate <=> Hydroxypyruvate. D-Glycerate + NADP+ <=> Hydroxypyruvate + NADPH + H+ (R01392, EC 1.1.1.79, 1.1.1.81). Catalysed by glyoxylate/hydroxypyruvate/2-ketogluconate reductase: PMm318_A20990.
* D-Glycerate => 2-Phospho-D-glycerate. D-Glycerate + ATP <=> 2-Phospho-D-glycerate + ADP (R08572, EC 2.7.1.165). Catalysed by glycerate 2-kinase: PMm318_A40960; glycerate 2-kinase: PMm318_A56390.
* 2-Phospho-D-glycerate <=> 3-Phospho-D-glycerate (R01518, EC 5.4.2.12). Catalysed by 2,3-bisphosphoglycerate-independent phosphoglycerate mutase: gpmI (PMm318_A14880).

Modules complete in this genome
* Serine biosynthesis, glycerate-3P => serine (M00020)
* Cysteine biosynthesis, homocysteine + serine => cysteine (M00338)
* Threonine biosynthesis, aspartate => homoserine => threonine (M00018)
* Betaine biosynthesis, choline => betaine (M00555)
* Glycine cleavage system (M00621)
* Betaine degradation, bacteria, betaine => pyruvate (M00975)
